L-valine biosynthesis in Photobacterium aphoticum

Class: Amino-acid biosynthesis. Proteins placed by automatic annotation (unreviewed entries).

Sub-pathway: L-valine from pyruvate
Step 1 of 4: acetolactate synthase (EC 2.2.1.6). Genes: ilvH (ABT58_22880, A0A0J1GFR5), ABT58_01190 (A0A0J1GT84), ABT58_22885 (A0A0J1JAB7)
  2 pyruvate + H(+) = (2S)-2-acetolactate + CO2 [RHEA:25249]
Step 2 of 4: ketol-acid reductoisomerase (NADP(+)) (EC 1.1.1.86); ketol-acid reductoisomerase [NAD(P)(+)] (EC 1.1.1.383). Genes: ilvC (ABT58_08305, A0A0J1GP30)
  (2R)-2,3-dihydroxy-3-methylbutanoate + NADP(+) = (2S)-2-acetolactate + NADPH + H(+) [RHEA:22068]
  (2R,3R)-2,3-dihydroxy-3-methylpentanoate + NADP(+) = (S)-2-ethyl-2-hydroxy-3-oxobutanoate + NADPH + H(+) [RHEA:13493]
Step 3 of 4: dihydroxy-acid dehydratase (EC 4.2.1.9). Genes: ilvD (ABT58_01205, A0A0J1GTX0)
  (2R,3R)-2,3-dihydroxy-3-methylpentanoate = (S)-3-methyl-2-oxopentanoate + H2O [RHEA:27694]
  (2R)-2,3-dihydroxy-3-methylbutanoate = 3-methyl-2-oxobutanoate + H2O [RHEA:24809]
Step 4 of 4: branched-chain-amino-acid transaminase (EC 2.6.1.42). Genes: ilvE (ABT58_01200, A0A0J1GT28)
  L-valine + 2-oxoglutarate = 3-methyl-2-oxobutanoate + L-glutamate [RHEA:24813]
  L-leucine + 2-oxoglutarate = 4-methyl-2-oxopentanoate + L-glutamate [RHEA:18321]
  L-isoleucine + 2-oxoglutarate = (S)-3-methyl-2-oxopentanoate + L-glutamate [RHEA:24801]
